# Protein translocation > nucleus > nucleocytoplasmic transport > cargo receptor activities > export karyopherin (XPO7)

Organism: Acer truncatum
Source: MapMan bin assignment (PLAZA 5.0)

Genes assigned to this bin (1):
- Atru.chr12.1194

Identifier: 23.5.1.2.14
Parent bin: Protein translocation > nucleus > nucleocytoplasmic transport > cargo receptor activities
